Ectoine biosynthesis in Oceanobacillus profundus

Class: Amine and polyamine biosynthesis. Proteins placed by automatic annotation (unreviewed entries).

Sub-pathway: L-ectoine from L-aspartate 4-semialdehyde
Step 1 of 3: diaminobutyrate--2-oxoglutarate transaminase (EC 2.6.1.76). Genes: ectB (D1B32_04795, A0A417YME8)
  L-2,4-diaminobutanoate + 2-oxoglutarate = L-aspartate 4-semialdehyde + L-glutamate [RHEA:11160]
Step 2 of 3: diaminobutyrate acetyltransferase (EC 2.3.1.178). Genes: ectA (D1B32_04790, A0A417YMF1)
  L-2,4-diaminobutanoate + acetyl-CoA = (2S)-4-acetamido-2-aminobutanoate + CoA + H(+) [RHEA:16901]
Step 3 of 3: ectoine synthase (EC 4.2.1.108). Genes: ectC (D1B32_04800, A0A417YM68)
  (2S)-4-acetamido-2-aminobutanoate = L-ectoine + H2O [RHEA:17281]
